Organism: Massilia arenae. Proteins placed by automatic annotation (unreviewed entries).

Sub-pathway: L-histidine from 5-phospho-alpha-D-ribose 1-diphosphate
Step 1 of 9: ATP phosphoribosyltransferase (EC 2.4.2.17). Genes: hisG (FVD38_03680, A0A5C7G735)
  1-(5-phospho-beta-D-ribosyl)-ATP + diphosphate = 5-phospho-alpha-D-ribose 1-diphosphate + ATP [RHEA:18473]
Step 2 of 9: phosphoribosyl-ATP diphosphatase (EC 3.6.1.31). Genes: hisE (FVD38_03635, A0A5C7G6T9)
  1-(5-phospho-beta-D-ribosyl)-ATP + H2O = 1-(5-phospho-beta-D-ribosyl)-5'-AMP + diphosphate + H(+) [RHEA:22828]
Step 3 of 9: phosphoribosyl-AMP cyclohydrolase (EC 3.5.4.19); phosphoribosyl-ATP diphosphatase (EC 3.6.1.31). Genes: hisI (FVD38_03640, A0A5C7G6U7)
  1-(5-phospho-beta-D-ribosyl)-5'-AMP + H2O = 1-(5-phospho-beta-D-ribosyl)-5-[(5-phospho-beta-D-ribosylamino)methylideneamino]imidazole-4-carboxamide [RHEA:20049]
  1-(5-phospho-beta-D-ribosyl)-ATP + H2O = 1-(5-phospho-beta-D-ribosyl)-5'-AMP + diphosphate + H(+) [RHEA:22828]
Step 4 of 9: 1-(5-phosphoribosyl)-5-[(5-phosphoribosylamino)methylideneamino]imidazole-4-carboxamide isomerase (EC 5.3.1.16). Genes: hisA (FVD38_03650, A0A5C7G6U0)
  1-(5-phospho-beta-D-ribosyl)-5-[(5-phospho-beta-D-ribosylamino)methylideneamino]imidazole-4-carboxamide = 5-[(5-phospho-1-deoxy-D-ribulos-1-ylimino)methylamino]-1-(5-phospho-beta-D-ribosyl)imidazole-4-carboxamide [RHEA:15469]
Step 5 of 9: imidazole glycerol-phosphate synthase (EC 4.3.2.10). Genes: hisF (FVD38_03645, A0A5C7G6U6)
  5-[(5-phospho-1-deoxy-D-ribulos-1-ylimino)methylamino]-1-(5-phospho-beta-D-ribosyl)imidazole-4-carboxamide + L-glutamine = D-erythro-1-(imidazol-4-yl)glycerol 3-phosphate + 5-amino-1-(5-phospho-beta-D-ribosyl)imidazole-4-carboxamide + L-glutamate + H(+) [RHEA:24793]
Step 5 of 9: imidazole glycerol-phosphate synthase (EC 4.3.2.10); glutaminase (EC 3.5.1.2). Genes: hisH (FVD38_03655, A0A5C7G6W0)
  5-[(5-phospho-1-deoxy-D-ribulos-1-ylimino)methylamino]-1-(5-phospho-beta-D-ribosyl)imidazole-4-carboxamide + L-glutamine = D-erythro-1-(imidazol-4-yl)glycerol 3-phosphate + 5-amino-1-(5-phospho-beta-D-ribosyl)imidazole-4-carboxamide + L-glutamate + H(+) [RHEA:24793]
  L-glutamine + H2O = L-glutamate + NH4(+) [RHEA:15889]
Step 6 of 9: imidazoleglycerol-phosphate dehydratase (EC 4.2.1.19). Genes: hisB (FVD38_03660, A0A5C7G6V9)
  D-erythro-1-(imidazol-4-yl)glycerol 3-phosphate = 3-(imidazol-4-yl)-2-oxopropyl phosphate + H2O [RHEA:11040]
Step 7 of 9: histidinol-phosphate transaminase (EC 2.6.1.9). Genes: hisC (FVD38_05555, A0A5C7G0D5), hisC (FVD38_03665, A0A5C7G6W6)
  L-histidinol phosphate + 2-oxoglutarate = 3-(imidazol-4-yl)-2-oxopropyl phosphate + L-glutamate [RHEA:23744]
Step 8 of 9: histidinol-phosphatase (EC 3.1.3.15). Genes: hisN (FVD38_08965, A0A5C7FZM5)
  L-histidinol phosphate + H2O = L-histidinol + phosphate [RHEA:14465]
Step 9 of 9: histidinol dehydrogenase (EC 1.1.1.23). Genes: hisD (FVD38_03675, A0A5C7G6U8)
  L-histidinol + 2 NAD(+) + H2O = L-histidine + 2 NADH + 3 H(+) [RHEA:20641]

Not placed at a step:
Other members. Genes: hisZ (FVD38_00560, A0A5C7G8A4)

Pathway: L-histidine biosynthesis (amino-acid biosynthesis) in Massilia arenae.
